Organism: Nicotiana tabacum
Source: PlantRegMap (part 1 of 2)

Genes with the motif in their promoter (2785):
LOC107758937 LOC107758950 LOC107758958 LOC107758992 LOC107759015 LOC107759027 LOC107759029 LOC107759127 LOC107759155 LOC107759158 LOC107759166 LOC107759212 LOC107759301 LOC107759327 LOC107759335 LOC107759354 LOC107759381 LOC107759387 LOC107759421 LOC107759433 LOC107759435 LOC107759438 LOC107759465 LOC107759502 LOC107759511
LOC107759522 LOC107759573 LOC107759635 LOC107759668 LOC107759694 LOC107759706 LOC107759759 LOC107759817 LOC107759897 LOC107759907 LOC107759914 LOC107759916 LOC107759930 LOC107759937 LOC107759972 LOC107759983 LOC107759989 LOC107760025 LOC107760039 LOC107760080 LOC107760148 LOC107760152 LOC107760209 LOC107760219 LOC107760223
LOC107760226 LOC107760230 LOC107760254 LOC107760256 LOC107760258 LOC107760270 LOC107760280 LOC107760307 LOC107760320 LOC107760341 LOC107760354 LOC107760447 LOC107760459 LOC107760464 LOC107760471 LOC107760569 LOC107760575 LOC107760633 LOC107760672 LOC107760860 LOC107760863 LOC107760870 LOC107760872 LOC107760907 LOC107760928
LOC107760942 LOC107760998 LOC107761014 LOC107761037 LOC107761081 LOC107761105 LOC107761193 LOC107761236 LOC107761250 LOC107761258 LOC107761302 LOC107761409 LOC107761412 LOC107761413 LOC107761421 LOC107761444 LOC107761460 LOC107761482 LOC107761484 LOC107761502 LOC107761524 LOC107761525 LOC107761576 LOC107761609 LOC107761612
LOC107761657 LOC107761672 LOC107761675 LOC107761691 LOC107761700 LOC107761710 LOC107761712 LOC107761718 LOC107761773 LOC107761779 LOC107761780 LOC107761789 LOC107761790 LOC107761793 LOC107761795 LOC107761832 LOC107761856 LOC107761859 LOC107761865 LOC107761913 LOC107761925 LOC107761930 LOC107761974 LOC107762001 LOC107762019
LOC107762060 LOC107762109 LOC107762123 LOC107762131 LOC107762160 LOC107762166 LOC107762173 LOC107762214 LOC107762220 LOC107762229 LOC107762256 LOC107762308 LOC107762322 LOC107762330 LOC107762336 LOC107762337 LOC107762348 LOC107762544 LOC107762551 LOC107762570 LOC107762583 LOC107762611 LOC107762665 LOC107762691 LOC107762705
LOC107762799 LOC107762822 LOC107762843 LOC107762864 LOC107762866 LOC107762915 LOC107762917 LOC107762939 LOC107762960 LOC107763023 LOC107763053 LOC107763094 LOC107763100 LOC107763158 LOC107763176 LOC107763213 LOC107763239 LOC107763268 LOC107763310 LOC107763312 LOC107763315 LOC107763317 LOC107763328 LOC107763353 LOC107763386
LOC107763418 LOC107763423 LOC107763461 LOC107763473 LOC107763494 LOC107763541 LOC107763585 LOC107763605 LOC107763623 LOC107763647 LOC107763653 LOC107763658 LOC107763709 LOC107763755 LOC107763829 LOC107763841 LOC107763852 LOC107763931 LOC107763991 LOC107763993 LOC107764071 LOC107764072 LOC107764101 LOC107764146 LOC107764174
LOC107764207 LOC107764271 LOC107764285 LOC107764303 LOC107764306 LOC107764380 LOC107764389 LOC107764399 LOC107764409 LOC107764420 LOC107764433 LOC107764477 LOC107764555 LOC107764608 LOC107764629 LOC107764658 LOC107764668 LOC107764685 LOC107764695 LOC107764697 LOC107764701 LOC107764713 LOC107764718 LOC107764756 LOC107764767
LOC107764777 LOC107764819 LOC107764822 LOC107764835 LOC107764839 LOC107764873 LOC107764893 LOC107764896 LOC107764939 LOC107764946 LOC107765014 LOC107765056 LOC107765064 LOC107765163 LOC107765203 LOC107765224 LOC107765237 LOC107765257 LOC107765274 LOC107765279 LOC107765289 LOC107765321 LOC107765333 LOC107765358 LOC107765412
LOC107765461 LOC107765466 LOC107765472 LOC107765475 LOC107765539 LOC107765559 LOC107765569 LOC107765574 LOC107765604 LOC107765680 LOC107765703 LOC107765716 LOC107765738 LOC107765750 LOC107765769 LOC107765783 LOC107765822 LOC107765838 LOC107765851 LOC107765939 LOC107765971 LOC107765991 LOC107766005 LOC107766072 LOC107766108
LOC107766130 LOC107766140 LOC107766145 LOC107766175 LOC107766203 LOC107766239 LOC107766283 LOC107766302 LOC107766346 LOC107766398 LOC107766400 LOC107766467 LOC107766526 LOC107766560 LOC107766601 LOC107766605 LOC107766702 LOC107766744 LOC107766794 LOC107766821 LOC107766824 LOC107766858 LOC107766893 LOC107766914 LOC107766957
LOC107766989 LOC107767040 LOC107767077 LOC107767127 LOC107767133 LOC107767136 LOC107767159 LOC107767176 LOC107767190 LOC107767197 LOC107767204 LOC107767240 LOC107767273 LOC107767367 LOC107767378 LOC107767514 LOC107767518 LOC107767525 LOC107767559 LOC107767563 LOC107767569 LOC107767598 LOC107767667 LOC107767684 LOC107767687
LOC107767708 LOC107767714 LOC107767727 LOC107767742 LOC107767751 LOC107767804 LOC107767828 LOC107767867 LOC107767884 LOC107767887 LOC107767912 LOC107767983 LOC107768001 LOC107768130 LOC107768136 LOC107768137 LOC107768167 LOC107768171 LOC107768179 LOC107768231 LOC107768233 LOC107768236 LOC107768243 LOC107768244 LOC107768257
LOC107768265 LOC107768282 LOC107768348 LOC107768359 LOC107768444 LOC107768451 LOC107768463 LOC107768484 LOC107768492 LOC107768523 LOC107768560 LOC107768562 LOC107768580 LOC107768615 LOC107768637 LOC107768659 LOC107768680 LOC107768682 LOC107768694 LOC107768713 LOC107768725 LOC107768796 LOC107768799 LOC107768807 LOC107768870
LOC107768909 LOC107768910 LOC107768967 LOC107768970 LOC107768996 LOC107769014 LOC107769050 LOC107769135 LOC107769136 LOC107769175 LOC107769237 LOC107769248 LOC107769255 LOC107769279 LOC107769293 LOC107769312 LOC107769452 LOC107769469 LOC107769516 LOC107769519 LOC107769534 LOC107769556 LOC107769564 LOC107769658 LOC107769664
LOC107769669 LOC107769671 LOC107769690 LOC107769696 LOC107769748 LOC107769763 LOC107769773 LOC107769801 LOC107769828 LOC107769895 LOC107769901 LOC107769923 LOC107769924 LOC107769933 LOC107769949 LOC107769955 LOC107769985 LOC107770107 LOC107770131 LOC107770160 LOC107770238 LOC107770268 LOC107770384 LOC107770385 LOC107770387
LOC107770403 LOC107770407 LOC107770420 LOC107770442 LOC107770474 LOC107770483 LOC107770485 LOC107770509 LOC107770523 LOC107770575 LOC107770616 LOC107770626 LOC107770711 LOC107770771 LOC107770797 LOC107770798 LOC107770799 LOC107770841 LOC107770875 LOC107770914 LOC107770921 LOC107770932 LOC107770947 LOC107770994 LOC107771004
LOC107771007 LOC107771037 LOC107771110 LOC107771148 LOC107771168 LOC107771286 LOC107771353 LOC107771373 LOC107771394 LOC107771402 LOC107771448 LOC107771456 LOC107771463 LOC107771484 LOC107771548 LOC107771554 LOC107771556 LOC107771619 LOC107771668 LOC107771686 LOC107771719 LOC107771834 LOC107771839 LOC107771840 LOC107771849
LOC107771863 LOC107771869 LOC107771891 LOC107772027 LOC107772077 LOC107772103 LOC107772105 LOC107772107 LOC107772129 LOC107772131 LOC107772165 LOC107772176 LOC107772210 LOC107772215 LOC107772272 LOC107772323 LOC107772363 LOC107772422 LOC107772596 LOC107772659 LOC107772774 LOC107772801 LOC107772813 LOC107772838 LOC107772887
LOC107772927 LOC107773003 LOC107773004 LOC107773090 LOC107773107 LOC107773134 LOC107773159 LOC107773323 LOC107773332 LOC107773337 LOC107773346 LOC107773363 LOC107773393 LOC107773469 LOC107773478 LOC107773497 LOC107773563 LOC107773668 LOC107773682 LOC107773686 LOC107773715 LOC107773748 LOC107773754 LOC107773779 LOC107773782
LOC107773785 LOC107773834 LOC107773857 LOC107773880 LOC107773961 LOC107773988 LOC107774008 LOC107774140 LOC107774149 LOC107774193 LOC107774199 LOC107774206 LOC107774221 LOC107774268 LOC107774297 LOC107774320 LOC107774333 LOC107774402 LOC107774420 LOC107774436 LOC107774448 LOC107774493 LOC107774502 LOC107774542 LOC107774546
LOC107774560 LOC107774569 LOC107774575 LOC107774580 LOC107774581 LOC107774601 LOC107774639 LOC107774660 LOC107774677 LOC107774716 LOC107774744 LOC107774782 LOC107774794 LOC107774799 LOC107774971 LOC107774973 LOC107774975 LOC107775041 LOC107775060 LOC107775063 LOC107775169 LOC107775238 LOC107775247 LOC107775255 LOC107775277
LOC107775307 LOC107775312 LOC107775438 LOC107775495 LOC107775514 LOC107775515 LOC107775554 LOC107775556 LOC107775582 LOC107775588 LOC107775642 LOC107775648 LOC107775670 LOC107775677 LOC107775716 LOC107775720 LOC107775779 LOC107775800 LOC107775837 LOC107775844 LOC107775849 LOC107775960 LOC107775986 LOC107775989 LOC107776010
LOC107776039 LOC107776048 LOC107776059 LOC107776080 LOC107776093 LOC107776132 LOC107776174 LOC107776198 LOC107776208 LOC107776220 LOC107776278 LOC107776291 LOC107776298 LOC107776346 LOC107776351 LOC107776369 LOC107776385 LOC107776402 LOC107776406 LOC107776426 LOC107776503 LOC107776524 LOC107776585 LOC107776614 LOC107776621
LOC107776627 LOC107776650 LOC107776663 LOC107776668 LOC107776683 LOC107776687 LOC107776691 LOC107776726 LOC107776731 LOC107776739 LOC107776772 LOC107776785 LOC107776800 LOC107776814 LOC107776858 LOC107776886 LOC107776905 LOC107776907 LOC107776918 LOC107776929 LOC107776963 LOC107776966 LOC107776974 LOC107776980 LOC107776991
LOC107777005 LOC107777041 LOC107777046 LOC107777067 LOC107777076 LOC107777080 LOC107777097 LOC107777120 LOC107777134 LOC107777141 LOC107777164 LOC107777200 LOC107777240 LOC107777261 LOC107777272 LOC107777281 LOC107777282 LOC107777321 LOC107777341 LOC107777366 LOC107777368 LOC107777462 LOC107777530 LOC107777605 LOC107777619
LOC107777634 LOC107777638 LOC107777676 LOC107777700 LOC107777702 LOC107777731 LOC107777762 LOC107777769 LOC107777777 LOC107777832 LOC107777889 LOC107777905 LOC107777927 LOC107778067 LOC107778111 LOC107778135 LOC107778143 LOC107778197 LOC107778203 LOC107778233 LOC107778250 LOC107778297 LOC107778308 LOC107778354 LOC107778381
LOC107778383 LOC107778407 LOC107778457 LOC107778523 LOC107778559 LOC107778608 LOC107778616 LOC107778623 LOC107778635 LOC107778671 LOC107778688 LOC107778716 LOC107778757 LOC107778760 LOC107778793 LOC107778802 LOC107778814 LOC107778902 LOC107778912 LOC107778920 LOC107778939 LOC107778957 LOC107778958 LOC107778966 LOC107779024
LOC107779036 LOC107779062 LOC107779077 LOC107779088 LOC107779104 LOC107779114 LOC107779123 LOC107779142 LOC107779204 LOC107779248 LOC107779252 LOC107779268 LOC107779277 LOC107779352 LOC107779361 LOC107779443 LOC107779471 LOC107779489 LOC107779509 LOC107779550 LOC107779556 LOC107779587 LOC107779616 LOC107779628 LOC107779658
LOC107779680 LOC107779684 LOC107779722 LOC107779772 LOC107779790 LOC107779888 LOC107779895 LOC107779899 LOC107779904 LOC107779928 LOC107779940 LOC107779958 LOC107779982 LOC107779992 LOC107780032 LOC107780046 LOC107780050 LOC107780108 LOC107780138 LOC107780177 LOC107780185 LOC107780221 LOC107780223 LOC107780267 LOC107780285
LOC107780325 LOC107780337 LOC107780338 LOC107780375 LOC107780401 LOC107780409 LOC107780410 LOC107780432 LOC107780440 LOC107780475 LOC107780526 LOC107780529 LOC107780540 LOC107780543 LOC107780547 LOC107780549 LOC107780600 LOC107780761 LOC107780817 LOC107780829 LOC107780928 LOC107780935 LOC107780936 LOC107780949 LOC107780951
LOC107781004 LOC107781010 LOC107781033 LOC107781068 LOC107781074 LOC107781108 LOC107781176 LOC107781181 LOC107781216 LOC107781264 LOC107781276 LOC107781277 LOC107781287 LOC107781355 LOC107781364 LOC107781399 LOC107781468 LOC107781475 LOC107781493 LOC107781498 LOC107781534 LOC107781537 LOC107781561 LOC107781563 LOC107781627
LOC107781634 LOC107781642 LOC107781684 LOC107781728 LOC107781755 LOC107781758 LOC107781772 LOC107781787 LOC107781795 LOC107781796 LOC107781812 LOC107781848 LOC107781887 LOC107781938 LOC107781941 LOC107781946 LOC107781996 LOC107782030 LOC107782074 LOC107782075 LOC107782144 LOC107782173 LOC107782177 LOC107782198 LOC107782199
LOC107782233 LOC107782311 LOC107782322 LOC107782353 LOC107782384 LOC107782393 LOC107782407 LOC107782427 LOC107782474 LOC107782487 LOC107782600 LOC107782613 LOC107782638 LOC107782682 LOC107782685 LOC107782744 LOC107782751 LOC107782768 LOC107782845 LOC107782870 LOC107782915 LOC107782920 LOC107782941 LOC107782967 LOC107782969
LOC107782983 LOC107782992 LOC107783001 LOC107783010 LOC107783029 LOC107783082 LOC107783107 LOC107783111 LOC107783121 LOC107783143 LOC107783190 LOC107783202 LOC107783208 LOC107783223 LOC107783231 LOC107783241 LOC107783310 LOC107783326 LOC107783338 LOC107783357 LOC107783364 LOC107783400 LOC107783423 LOC107783596 LOC107783639
LOC107783677 LOC107783679 LOC107783685 LOC107783686 LOC107783717 LOC107783826 LOC107783854 LOC107783867 LOC107783881 LOC107783940 LOC107783961 LOC107784011 LOC107784057 LOC107784060 LOC107784094 LOC107784097 LOC107784158 LOC107784218 LOC107784222 LOC107784294 LOC107784295 LOC107784306 LOC107784322 LOC107784376 LOC107784392
LOC107784452 LOC107784462 LOC107784469 LOC107784488 LOC107784525 LOC107784534 LOC107784545 LOC107784556 LOC107784596 LOC107784618 LOC107784676 LOC107784703 LOC107784714 LOC107784735 LOC107784743 LOC107784762 LOC107784856 LOC107784862 LOC107784888 LOC107784890 LOC107784922 LOC107784947 LOC107785017 LOC107785018 LOC107785025
LOC107785033 LOC107785045 LOC107785101 LOC107785136 LOC107785159 LOC107785181 LOC107785228 LOC107785281 LOC107785325 LOC107785405 LOC107785422 LOC107785492 LOC107785504 LOC107785511 LOC107785554 LOC107785596 LOC107785599 LOC107785611 LOC107785642 LOC107785681 LOC107785741 LOC107785748 LOC107785759 LOC107785762 LOC107785789
LOC107785816 LOC107785859 LOC107785894 LOC107785945 LOC107785966 LOC107785996 LOC107786003 LOC107786033 LOC107786056 LOC107786094 LOC107786099 LOC107786102 LOC107786106 LOC107786108 LOC107786124 LOC107786143 LOC107786193 LOC107786242 LOC107786289 LOC107786358 LOC107786414 LOC107786441 LOC107786500 LOC107786511 LOC107786522
LOC107786538 LOC107786550 LOC107786583 LOC107786624 LOC107786638 LOC107786684 LOC107786689 LOC107786719 LOC107786762 LOC107786764 LOC107786775 LOC107786849 LOC107786850 LOC107786858 LOC107786877 LOC107786878 LOC107786884 LOC107786930 LOC107786937 LOC107786945 LOC107786994 LOC107786996 LOC107787001 LOC107787033 LOC107787036
LOC107787047 LOC107787050 LOC107787074 LOC107787096 LOC107787110 LOC107787122 LOC107787123 LOC107787163 LOC107787167 LOC107787190 LOC107787194 LOC107787214 LOC107787249 LOC107787327 LOC107787342 LOC107787348 LOC107787365 LOC107787370 LOC107787377 LOC107787402 LOC107787408 LOC107787427 LOC107787429 LOC107787447 LOC107787449
LOC107787476 LOC107787483 LOC107787491 LOC107787492 LOC107787494 LOC107787498 LOC107787505 LOC107787533 LOC107787563 LOC107787593 LOC107787608 LOC107787628 LOC107787638 LOC107787681 LOC107787686 LOC107787695 LOC107787703 LOC107787737 LOC107787769 LOC107787778 LOC107787813 LOC107787815 LOC107787816 LOC107787835 LOC107787846
LOC107787865 LOC107787895 LOC107787900 LOC107787924 LOC107787937 LOC107787938 LOC107787960 LOC107787977 LOC107787984 LOC107787989 LOC107787991 LOC107788013 LOC107788077 LOC107788082 LOC107788088 LOC107788118 LOC107788178 LOC107788196 LOC107788217 LOC107788229 LOC107788249 LOC107788281 LOC107788350 LOC107788354 LOC107788476
LOC107788496 LOC107788504 LOC107788521 LOC107788522 LOC107788528 LOC107788545 LOC107788559 LOC107788596 LOC107788663 LOC107788664 LOC107788666 LOC107788715 LOC107788716 LOC107788719 LOC107788734 LOC107788805 LOC107788813 LOC107788815 LOC107788861 LOC107788907 LOC107788979 LOC107788996 LOC107789005 LOC107789071 LOC107789240
LOC107789271 LOC107789307 LOC107789323 LOC107789351 LOC107789368 LOC107789386 LOC107789415 LOC107789426 LOC107789496 LOC107789546 LOC107789587 LOC107789589 LOC107789597 LOC107789605 LOC107789668 LOC107789672 LOC107789681 LOC107789715 LOC107789717 LOC107789719 LOC107789743 LOC107789748 LOC107789774 LOC107789830 LOC107789856
LOC107790034 LOC107790046 LOC107790059 LOC107790150 LOC107790157 LOC107790172 LOC107790225 LOC107790266 LOC107790283 LOC107790297 LOC107790305 LOC107790326 LOC107790329 LOC107790330 LOC107790363 LOC107790387 LOC107790420 LOC107790440 LOC107790461 LOC107790484 LOC107790498 LOC107790501 LOC107790538 LOC107790546 LOC107790549
LOC107790570 LOC107790573 LOC107790640 LOC107790708 LOC107790743 LOC107790787 LOC107790819 LOC107790850 LOC107790886 LOC107790887 LOC107790898 LOC107790906 LOC107791046 LOC107791070 LOC107791079 LOC107791103 LOC107791143 LOC107791180 LOC107791201 LOC107791211 LOC107791235 LOC107791262 LOC107791306 LOC107791312 LOC107791389
LOC107791399 LOC107791402 LOC107791450 LOC107791479 LOC107791505 LOC107791546 LOC107791658 LOC107791704 LOC107791782 LOC107791927 LOC107791935 LOC107791944 LOC107791950 LOC107791975 LOC107792012 LOC107792019 LOC107792022 LOC107792080 LOC107792098 LOC107792104 LOC107792161 LOC107792194 LOC107792204 LOC107792261 LOC107792265
LOC107792293 LOC107792329 LOC107792337 LOC107792450 LOC107792467 LOC107792487 LOC107792511 LOC107792559 LOC107792632 LOC107792655 LOC107792666 LOC107792668 LOC107792735 LOC107792746 LOC107792755 LOC107792810 LOC107792818 LOC107792851 LOC107792922 LOC107792925 LOC107792929 LOC107792972 LOC107793007 LOC107793026 LOC107793041
LOC107793048 LOC107793063 LOC107793092 LOC107793114 LOC107793191 LOC107793192 LOC107793195 LOC107793207 LOC107793270 LOC107793296 LOC107793297 LOC107793361 LOC107793362 LOC107793364 LOC107793366 LOC107793380 LOC107793390 LOC107793417 LOC107793423 LOC107793445 LOC107793497 LOC107793503 LOC107793508 LOC107793570 LOC107793633
LOC107793666 LOC107793741 LOC107793809 LOC107793836 LOC107793925 LOC107793943 LOC107793953 LOC107793967 LOC107794012 LOC107794028 LOC107794063 LOC107794079 LOC107794080 LOC107794087 LOC107794094 LOC107794108 LOC107794163 LOC107794204 LOC107794225 LOC107794267 LOC107794271 LOC107794280 LOC107794305 LOC107794327 LOC107794328
LOC107794358 LOC107794396 LOC107794399 LOC107794528 LOC107794545 LOC107794566 LOC107794596 LOC107794619 LOC107794669 LOC107794691 LOC107794728 LOC107794733 LOC107794743 LOC107794749 LOC107794775 LOC107794784 LOC107794792 LOC107794822 LOC107794858 LOC107794904 LOC107794907 LOC107794915 LOC107794959 LOC107794985 LOC107794990
LOC107795048 LOC107795051 LOC107795073 LOC107795074 LOC107795082 LOC107795106 LOC107795109 LOC107795127 LOC107795194 LOC107795197 LOC107795198 LOC107795210 LOC107795227 LOC107795246 LOC107795248 LOC107795269 LOC107795270 LOC107795286 LOC107795293 LOC107795304 LOC107795307 LOC107795354 LOC107795396 LOC107795400 LOC107795426
LOC107795427 LOC107795475 LOC107795493 LOC107795506 LOC107795546 LOC107795556 LOC107795589 LOC107795590 LOC107795599 LOC107795631 LOC107795698 LOC107795714 LOC107795729 LOC107795731 LOC107795734 LOC107795737 LOC107795805 LOC107795826 LOC107795827 LOC107795829 LOC107795846 LOC107795847 LOC107795868 LOC107795871 LOC107795884
LOC107795900 LOC107795946 LOC107795953 LOC107795956 LOC107795970 LOC107795998 LOC107795999 LOC107796066 LOC107796130 LOC107796135 LOC107796137 LOC107796221 LOC107796238 LOC107796243 LOC107796293 LOC107796308 LOC107796312 LOC107796318 LOC107796357 LOC107796365 LOC107796412 LOC107796439 LOC107796451 LOC107796466 LOC107796467

Regulon: LOC107794493 targets
